A KEGG organism pathway
Organism: Pseudomonas lurida (Prokaryotes > Bacteria > other Gammaproteobacteria > Pseudomonas)
Projected from a reference pathway through KEGG orthologs, so not all of it need apply to this organism.

Reaction sequence 1
1. D-Galactonate => 2-Dehydro-3-deoxy-D-galactonate. D-Galactonate <=> 2-Dehydro-3-deoxy-D-galactonate + H2O (R03033, EC 4.2.1.6). Catalysed by galactonate dehydratase: A7318_27550.
2. 2-Dehydro-3-deoxy-D-galactonate => 2-Dehydro-3-deoxy-6-phospho-D-galactonate. ATP + 2-Dehydro-3-deoxy-D-galactonate <=> ADP + 2-Dehydro-3-deoxy-6-phospho-D-galactonate (R03387, EC 2.7.1.58). Catalysed by 2-dehydro-3-deoxygalactonokinase: A7318_27540.
3. 2-Dehydro-3-deoxy-6-phospho-D-galactonate => D-Glyceraldehyde 3-phosphate. 2-Dehydro-3-deoxy-6-phospho-D-galactonate <=> Pyruvate + D-Glyceraldehyde 3-phosphate (R01064, EC 4.1.2.21). Catalysed by 2-dehydro-3-deoxyphosphogalactonate aldolase: A7318_27545.
4. D-Glyceraldehyde 3-phosphate => 3-Phospho-D-glyceroyl phosphate. D-Glyceraldehyde 3-phosphate + Orthophosphate + NAD+ <=> 3-Phospho-D-glyceroyl phosphate + NADH + H+ (R01061, EC 1.2.1.12). Catalysed by glyceraldehyde 3-phosphate dehydrogenase (phosphorylating): A7318_06985, A7318_22445.
5. 3-Phospho-D-glyceroyl phosphate => 3-Phospho-D-glycerate. ATP + 3-Phospho-D-glycerate <=> ADP + 3-Phospho-D-glyceroyl phosphate (R01512, EC 2.7.2.3). Catalysed by phosphoglycerate kinase: A7318_25220.

Reaction sequence 2 (genes listed for only part of it)
1. D-Galactose <=> alpha-D-Galactose (R10619, EC 5.1.3.3). Catalysed by aldose 1-epimerase: A7318_10075, A7318_16485.
2. alpha-D-Galactose => alpha-D-Galactose 1-phosphate. Reaction R01092. No gene is listed for this step.
3. alpha-D-Galactose 1-phosphate + UDP-glucose <=> UDP-alpha-D-galactose + D-Glucose 1-phosphate. Reaction R00955. No gene is listed for this step.
4. UDP-alpha-D-galactose <=> UDP-glucose. UDP-glucose <=> UDP-alpha-D-galactose (R00291, EC 5.1.3.2). Catalysed by UDP-glucose 4-epimerase: A7318_00745, A7318_02620.

Further reactions
  Galactitol => D-Tagatose. Galactitol + NAD+ <=> D-Tagatose + NADH + H+ (R02928, EC 1.1.1.16). Catalysed by galactitol 2-dehydrogenase / sorbitol dehydrogenase: A7318_10300.
  alpha-D-Glucose <=> alpha-D-Glucose 6-phosphate. ATP + alpha-D-Glucose <=> ADP + alpha-D-Glucose 6-phosphate (R01786, EC 2.7.1.2). Catalysed by glucokinase: A7318_22455.
  D-Glucose 1-phosphate <=> UDP-glucose. UTP + D-Glucose 1-phosphate <=> Diphosphate + UDP-glucose (R00289, EC 2.7.7.9). Catalysed by UTP--glucose-1-phosphate uridylyltransferase: A7318_13105.
  D-Glucose 1-phosphate <=> alpha-D-Glucose 6-phosphate (R00959, EC 5.4.2.2). Catalysed by phosphoglucomutase: A7318_13715; phosphomannomutase / phosphoglucomutase: A7318_26620.

The pathway described above: Galactose metabolism - Pseudomonas lurida
KEGG pathway pfx00052
Class: Metabolism > Carbohydrate metabolism

Modules complete in this genome
  Galactonate degradation, De Ley-Doudoroff pathway, galactonate => glycerate-3P (M00552)
